MapMan bin: Lipid metabolism > lipid degradation > glycerol metabolism > glycerol kinase
Species: Trifolium pratense
Database: MapMan bin assignment (PLAZA 5.0)
Identifier: 5.7.4.2
Parent bin: Lipid metabolism > lipid degradation > glycerol metabolism

Genes assigned to this bin (3):
- TPR.G12167
- TPR.G38649
- TPR.G38684
